Organism: Streptomyces triticirhizae. Proteins placed by automatic annotation (unreviewed entries).

Member: aconitate hydratase (EC 4.2.1.3). Genes: acnA (EBN88_18500, A0A3M2LKR4)
  citrate = D-threo-isocitrate [RHEA:10336]
Member: 3-isopropylmalate dehydratase (EC 4.2.1.33). Genes: leuC (EBN88_21215, A0A3M2LGE4)
  (2R,3S)-3-isopropylmalate = (2S)-2-isopropylmalate [RHEA:32287]

Pathway: propanoate degradation (organic acid metabolism) in Streptomyces triticirhizae.
